Organism: Nitrospira moscoviensis. Proteins placed by automatic annotation (unreviewed entries).

Sub-pathway: protein N(6)-(lipoyl)lysine from octanoyl-[acyl-carrier-protein]
Step 1 of 2: lipoyl(octanoyl) transferase (EC 2.3.1.181). Genes: lipB (NITMOv2_0372, A0A0K2G775)
  octanoyl-[ACP] + L-lysyl-[protein] = N(6)-octanoyl-L-lysyl-[protein] + holo-[ACP] + H(+) [RHEA:17665]
Step 2 of 2: lipoyl synthase (EC 2.8.1.8). Genes: lipA (NITMOv2_2061, A0A0K2GC06)
  [[Fe-S] cluster scaffold protein carrying a second [4Fe-4S](2+) cluster] + N(6)-octanoyl-L-lysyl-[protein] + 2 oxidized [2Fe-2S]-[ferredoxin] + 2 S-adenosyl-L-methionine + 4 H(+) = [[Fe-S] cluster scaffold protein] + N(6)-[(R)-dihydrolipoyl]-L-lysyl-[protein] + 4 Fe(3+) + 2 hydrogen sulfide + 2 5'-deoxyadenosine + 2 L-methionine + 2 reduced [2Fe-2S]-[ferredoxin] [RHEA:16585]

Pathway: protein lipoylation via endogenous pathway (protein modification) in Nitrospira moscoviensis.
